Organism: Colletotrichum plurivorum. Proteins placed by automatic annotation (unreviewed entries).

Sub-pathway: alpha-D-mannose 1-phosphate from D-fructose 6-phosphate
Step 1 of 2: mannose-6-phosphate isomerase (EC 5.3.1.8). Genes: CPLU01_10139 (A0A8H6K6I0), CPLU01_09237 (A0A8H6NBD0)
  D-mannose 6-phosphate = D-fructose 6-phosphate [RHEA:12356]
Step 2 of 2: phosphomannomutase (EC 5.4.2.8). Genes: CPLU01_00662 (A0A8H6U5P0)
  alpha-D-mannose 1-phosphate = D-mannose 6-phosphate [RHEA:11140]

Sub-pathway: GDP-alpha-D-mannose from alpha-D-mannose 1-phosphate (GTP route)
Step 1 of 1: mannose-1-phosphate guanylyltransferase (EC 2.7.7.13). Genes: CPLU01_07174 (A0A8H6NEM4)
  alpha-D-mannose 1-phosphate + GTP + H(+) = GDP-alpha-D-mannose + diphosphate [RHEA:15229]

Pathway: GDP-alpha-D-mannose biosynthesis (nucleotide-sugar biosynthesis) in Colletotrichum plurivorum.
